Chloracidobacterium thermophilum
================================

Carbohydrate-active enzymes of this genome, by CAZy family (locus or protein name [GenBank protein]).
Taxonomy ID: 458033
Lineage: cellular organisms; Bacteria; Pseudomonadati; Acidobacteriota; Blastocatellia; Chloracidobacteriales; Chloracidobacteriaceae; Chloracidobacterium
Glycoside Hydrolases (GH) in 18 proteins; GlycosylTransferases (GT) in 64 proteins; Carbohydrate Esterases (CE) in 2 proteins; Carbohydrate-Binding Modules (CBM) in 3 proteins

GH1
  J8C08_01585 [QUV78992.1]
GH3
  J8C08_07925 (NagZ) [QUV78042.1]
GH13
  J8C08_11865 [QUV80311.1]
  J8C08_04225 [QUV79477.1]
GH15
  J8C08_11870 [QUV80312.1]
GH23
  J8C08_14220 (fragment) [QUV79928.1]
  J8C08_09890 [QUV78396.1]
  J8C08_11650 [QUV78707.1]
  J8C08_05790 [QUV77658.1]
  J8C08_03320 [QUV79311.1]
  J8C08_13990 [QUV79889.1]
GH27
  J8C08_11965 [QUV80328.1]
GH57
  J8C08_11500 [QUV78684.1]
GH77
  J8C08_15410 (MalQ) [QUV80143.1]
GH171
  J8C08_10460 [QUV78500.1]
GHnc
  J8C08_15345 [QUV80131.1]
GT2
  J8C08_08275 [QUV78104.1]
  J8C08_09270 [QUV78279.1]
  J8C08_03140 [QUV79275.1]
  J8C08_08305 [QUV78110.1]
  J8C08_05230 [QUV79654.1]
  J8C08_15035 [QUV80071.1]
  J8C08_00085 [QUV78732.1]
  J8C08_14940 [QUV80054.1]
  J8C08_07445 [QUV77952.1]
  J8C08_02295 [QUV79118.1]
  J8C08_06135 [QUV77721.1]
  J8C08_04995 [QUV79809.1]
  J8C08_08290 [QUV78107.1]
  J8C08_15040 (fragment) [QUV80072.1]
  J8C08_00540 [QUV78811.1]
  J8C08_11360 [QUV79872.1]
  J8C08_03340 [QUV79313.1]
  J8C08_09015 [QUV78229.1]
GT2+GT2
  J8C08_04100 [QUV79453.1]
GT4
  J8C08_03145 [QUV79276.1]
  J8C08_15460 [QUV80152.1]
  J8C08_13125 (BshA) [QUV80530.1]
  J8C08_01400 [QUV78961.1]
  J8C08_13035 [QUV80513.1]
  J8C08_08280 [QUV78105.1]
  J8C08_05695 [QUV79741.1]
  J8C08_08270 [QUV78103.1]
  J8C08_13045 [QUV80515.1]
  J8C08_08260 [QUV78101.1]
  J8C08_13015 [QUV80509.1]
  J8C08_15880 [QUV80229.1]
GT5
  J8C08_00125 [QUV78739.1]
GT9
  J8C08_12795 (fragment) [QUV80720.1]
  J8C08_12610 (WaaF) [QUV80444.1]
  J8C08_12800 (fragment) [QUV80472.1]
  J8C08_03200 [QUV79287.1]
GT14
  J8C08_04410 [QUV79801.1]
  J8C08_04595 (fragment) [QUV79541.1]
GT19
  J8C08_03360 (LpxB) [QUV79316.1]
GT21
  J8C08_14905 (HpnI) [QUV80048.1]
  J8C08_01255 [QUV78934.1]
  J8C08_13145 (HpnI) [QUV80534.1]
GT26
  J8C08_08655 [QUV78166.1]
GT28
  J8C08_15375 [QUV80136.1]
  J8C08_03280 (MurG) [QUV79303.1]
GT30
  J8C08_05825 [QUV77665.1]
GT35
  J8C08_04000 [QUV79434.1]
GT51
  J8C08_03565 [QUV79354.1]
  J8C08_06785 [QUV77835.1]
GT66
  J8C08_01565 [QUV78990.1]
GT75
  J8C08_08300 [QUV78109.1]
GT83
  J8C08_06405 [QUV77770.1]
GT105
  J8C08_09935 [QUV78404.1]
  J8C08_01810 [QUV79032.1]
  J8C08_01820 (fragment) [QUV79034.1]
  J8C08_10755 [QUV78553.1]
GT119
  J8C08_08095 (RodA) [QUV78072.1]
  J8C08_03285 (FtsW) [QUV79304.1]
GT121
  J8C08_13470 [QUV80593.1]
GTnc
  J8C08_05935 [QUV77686.1]
  J8C08_06145 [QUV77723.1]
  J8C08_09240 [QUV78273.1]
GTnc+GT4
  J8C08_04095 [QUV79452.1]
CE11
  J8C08_09980 [QUV78413.1]
CE14
  J8C08_15485 (Bshb1) [QUV80156.1]
CBM50
  J8C08_15735 [QUV80204.1]
CBM50+CBM50+GH73
  J8C08_15760 [QUV80208.1]
CBM50+CBM50+GH73+CBM50
  J8C08_15995 [QUV80250.1]